Target: Rnf111
Organism: Rattus norvegicus (translated from human by orthology)
Evidence: text mining, prediction, high-throughput screens or automatic expansion of pathway diagrams; not curated as such by hand
Identifier: D4A9T1

Text-mined or predicted regulation:
1. E2f4 regulates transcription of Rnf111 [HTRIdb, PAZAR, DoRothEA confidence D; PMID 17531812]
2. Transcription factors without a cited paper, each regulates transcription of Rnf111: A0A8I5ZMQ8 [ARACNe-GTEx, PAZAR, DoRothEA confidence D]; A6K0R2 [HOCOMOCO, JASPAR, ReMap, DoRothEA confidence C]; Ets1, Foxa1, Gata2, Hnf4a, Spi1, Tal1 [PAZAR, DoRothEA confidence D]; Irf2 [ARACNe-GTEx, ReMap, DoRothEA confidence C]; Pou2f1 [ReMap, DoRothEA confidence D]; Smad1 [ARACNe-GTEx, RegNetwork, TRED, DoRothEA confidence D]